A KEGG organism pathway
Organism: Paraburkholderia pallida (Prokaryotes > Bacteria > Betaproteobacteria > Paraburkholderia)
Genes are placed on KEGG's reference pathway by orthology. The organism may not use every step.

Reaction sequence 1 (genes listed for only part of it):
1. L-Tryptophan => L-Formylkynurenine. L-Tryptophan + Oxygen <=> L-Formylkynurenine (R00678, EC 1.13.11.11). Catalysed by tryptophan 2,3-dioxygenase: kynA (E1956_00225).
2. L-Formylkynurenine => L-Kynurenine. L-Formylkynurenine + H2O <=> Formate + L-Kynurenine (R01959, EC 3.5.1.9). Catalysed by arylformamidase: kynB (E1956_00215).
3. L-Kynurenine => 3-Hydroxy-L-kynurenine. Reaction R01960. No gene is listed for this step.
4. 3-Hydroxy-L-kynurenine => 3-Hydroxyanthranilate. 3-Hydroxy-L-kynurenine + H2O <=> 3-Hydroxyanthranilate + L-Alanine (R02668, EC 3.7.1.3). Catalysed by kynureninase: kynU (E1956_27335), kynU (E1956_00220).
5. 3-Hydroxyanthranilate => 2-Amino-3-carboxymuconate semialdehyde. 3-Hydroxyanthranilate + Oxygen <=> 2-Amino-3-carboxymuconate semialdehyde (R02665, EC 1.13.11.6). Catalysed by 3-hydroxyanthranilate 3,4-dioxygenase: E1956_27325, E1956_31140.
6. 2-Amino-3-carboxymuconate semialdehyde => 2-Aminomuconate semialdehyde. 2-Amino-3-carboxymuconate semialdehyde <=> 2-Aminomuconate semialdehyde + CO2 (R04323, EC 4.1.1.45). Catalysed by aminocarboxymuconate-semialdehyde decarboxylase: E1956_27330, E1956_29310, E1956_31125, E1956_33290, E1956_44120.
7. 2-Aminomuconate semialdehyde => 2-Aminomuconate. 2-Aminomuconate semialdehyde + NAD+ + H2O <=> 2-Aminomuconate + H+ + NADH (R03889, EC 1.2.1.32). Catalysed by aminomuconate-semialdehyde/2-hydroxymuconate-6-semialdehyde dehydrogenase: E1956_27295.

Further reactions:
3-Hydroxyanthranilate => Cinnavalininate. 2 3-Hydroxyanthranilate + 4 Oxygen <=> Cinnavalininate + 2 Superoxide + 2 Hydrogen peroxide + 2 H+ (R02670, EC 1.11.1.21, 1.11.1.6). Catalysed by catalase: E1956_17520, E1956_32915, E1956_00390, E1956_42410; catalase-peroxidase: katG (E1956_17475), katG (E1956_18300), katG (E1956_42435).
Indole-3-acetaldehyde => Indole-3-acetate. Indole-3-acetaldehyde + NAD+ + H2O <=> Indole-3-acetate + NADH + H+ (R02678, EC 1.2.1.3). Catalysed by aldehyde dehydrogenase (NAD+): E1956_14330, E1956_16095, E1956_24285, E1956_34455, E1956_35970, E1956_40910, E1956_42920, E1956_11100, E1956_16130.
(Indol-3-yl)acetamide => Indole-3-acetate. (Indol-3-yl)acetamide + H2O <=> Indole-3-acetate + Ammonia (R03096, EC 3.5.1.4, 3.5.1.-). Catalysed by amidase: E1956_19955, E1956_22655, E1956_24015, E1956_30030, E1956_35730, E1956_02225; indoleacetamide hydrolase: iaaH (E1956_26205).
3-Indoleacetonitrile => Indole-3-acetate. 3-Indoleacetonitrile + 2 H2O <=> Indole-3-acetate + Ammonia (R03093, EC 3.5.5.1). Catalysed by nitrilase: E1956_20770.
L-Formylkynurenine => Formylanthranilate. L-Formylkynurenine + H2O <=> Formylanthranilate + L-Alanine (R03936, EC 3.7.1.3). Catalysed by kynureninase: kynU.
Formylanthranilate => Anthranilate. Formylanthranilate + H2O <=> Formate + Anthranilate (R00988, EC 3.5.1.9). Catalysed by arylformamidase: kynB.
L-Kynurenine => Anthranilate. L-Kynurenine + H2O <=> Anthranilate + L-Alanine (R00987, EC 3.7.1.3). Catalysed by kynureninase: kynU.
3-Hydroxykynurenamine => 4,8-Dihydroxyquinoline. 3-Hydroxykynurenamine + Oxygen <=> 4,8-Dihydroxyquinoline + Ammonia + Hydrogen peroxide (R04907, EC 1.4.3.4). Catalysed by monoamine oxidase: E1956_16220, E1956_16265, E1956_42780, E1956_42815.
2-Oxoadipate => Glutaryl-CoA. 2-Oxoadipate + CoA + NAD+ <=> Glutaryl-CoA + CO2 + NADH + H+ (R01933, EC 1.2.1.-). Catalysed by dihydrolipoyl dehydrogenase: lpdA (E1956_17485), E1956_31210, lpdA (E1956_09280), lpdA (E1956_12130); 2-oxoglutarate dehydrogenase E2 component (dihydrolipoamide succinyltransferase): odhB (E1956_09275).
Glutaryl-CoA => Crotonoyl-CoA. Glutaryl-CoA + Electron-transferring flavoprotein <=> Crotonoyl-CoA + Reduced electron-transferring flavoprotein + CO2 (R02488, EC 1.3.8.6). Catalysed by glutaryl-CoA dehydrogenase: E1956_06245.
Crotonoyl-CoA => (S)-3-Hydroxybutanoyl-CoA. (S)-3-Hydroxybutanoyl-CoA <=> Crotonoyl-CoA + H2O (R03026, EC 4.2.1.17). Catalysed by enoyl-CoA hydratase: E1956_05015; 3-hydroxyacyl-CoA dehydrogenase / enoyl-CoA hydratase / 3-hydroxybutyryl-CoA epimerase: E1956_19320, E1956_43965.
(S)-3-Hydroxybutanoyl-CoA => Acetoacetyl-CoA. (S)-3-Hydroxybutanoyl-CoA + NAD+ <=> Acetoacetyl-CoA + NADH + H+ (R01975, EC 1.1.1.35). Catalysed by 3-hydroxyacyl-CoA dehydrogenase / enoyl-CoA hydratase / 3-hydroxybutyryl-CoA epimerase: E1956_19320, E1956_43965.
Acetoacetyl-CoA => Acetyl-CoA. 2 Acetyl-CoA <=> CoA + Acetoacetyl-CoA (R00238, EC 2.3.1.9). Catalysed by acetyl-CoA C-acetyltransferase: E1956_16065, E1956_19325, E1956_28560, E1956_29330, E1956_29720, E1956_32160, E1956_33475, E1956_37160, E1956_37190, E1956_38845, E1956_40320, E1956_42900, E1956_43060, E1956_43970, E1956_06970, E1956_08660, E1956_10135, E1956_10435, E1956_10620.
2-Aminomuconate => gamma-Oxalocrotonate. 2-Aminomuconate + H2O <=> gamma-Oxalocrotonate + Ammonia (R03887, EC 3.5.99.5). Catalysed by 2-aminomuconate deaminase: E1956_27320, E1956_31145.
5-Hydroxy-N-formylkynurenine => 5-Hydroxykynurenine. 5-Hydroxy-N-formylkynurenine + H2O <=> 5-Hydroxykynurenine + Formate (R04911, EC 3.5.1.9). Catalysed by arylformamidase: kynB.
5-Hydroxykynurenamine => 4,6-Dihydroxyquinoline. 5-Hydroxykynurenamine + H2O + Oxygen <=> 4,6-Dihydroxyquinoline + Ammonia + Hydrogen peroxide + H2O (R04908, EC 1.4.3.4). Catalysed by monoamine oxidase: E1956_16220, E1956_16265, E1956_42780, E1956_42815.
Serotonin => 5-Hydroxyindoleacetaldehyde. Serotonin + H2O + Oxygen <=> 5-Hydroxyindoleacetaldehyde + Ammonia + Hydrogen peroxide (R02908, EC 1.4.3.4). Catalysed by monoamine oxidase: E1956_16220, E1956_16265, E1956_42780, E1956_42815.
5-Hydroxyindoleacetaldehyde => 5-Hydroxyindoleacetate. 5-Hydroxyindoleacetaldehyde + NAD+ + H2O <=> 5-Hydroxyindoleacetate + H+ + NADH (R04903, EC 1.2.1.3). Catalysed by aldehyde dehydrogenase (NAD+): E1956_14330, E1956_16095, E1956_24285, E1956_34455, E1956_35970, E1956_40910, E1956_42920, E1956_11100, E1956_16130.
Tryptamine => Indole-3-acetaldehyde. Tryptamine + H2O + Oxygen <=> Indole-3-acetaldehyde + Ammonia + Hydrogen peroxide (R02173, EC 1.4.3.4). Catalysed by monoamine oxidase: E1956_16220, E1956_16265, E1956_42780, E1956_42815.

This pathway is Tryptophan metabolism - Paraburkholderia pallida.
KEGG pathway ppai00380
Class: Metabolism > Amino acid metabolism
